# Amino acid metabolism > biosynthesis > shikimate family > shikimate pathway > shikimate kinase

Organism: Erigeron canadensis
Source: MapMan bin assignment (PLAZA 5.0)

Genes assigned to this bin (2):
- ECA238G0118
- ECA246G3653

Identifier: 4.1.5.1.4
Parent bin: Amino acid metabolism > biosynthesis > shikimate family > shikimate pathway
